(R)-mevalonate biosynthesis in Schizophyllum amplum

Class: Metabolic intermediate biosynthesis. Proteins placed by automatic annotation (unreviewed entries).

Sub-pathway: (R)-mevalonate from acetyl-CoA
Step 3 of 3: hydroxymethylglutaryl-CoA reductase (NADPH) (EC 1.1.1.34). Genes: BD626DRAFT_505311 (A0A550C6I7)
  (R)-mevalonate + 2 NADP(+) + CoA = (3S)-3-hydroxy-3-methylglutaryl-CoA + 2 NADPH + 2 H(+) [RHEA:15989]
